UDP-N-acetyl-alpha-D-glucosamine biosynthesis in Cohnella pontilimi

Class: Nucleotide-sugar biosynthesis. Proteins placed by automatic annotation (unreviewed entries).

Sub-pathway: UDP-N-acetyl-alpha-D-glucosamine from N-acetyl-alpha-D-glucosamine 1-phosphate
Step 1 of 1: UDP-N-acetylglucosamine diphosphorylase (EC 2.7.7.23); glucosamine-1-phosphate N-acetyltransferase (EC 2.3.1.157). Genes: glmU (E5161_20000, A0A4U0F282)
  N-acetyl-alpha-D-glucosamine 1-phosphate + UTP + H(+) = UDP-N-acetyl-alpha-D-glucosamine + diphosphate [RHEA:13509]
  alpha-D-glucosamine 1-phosphate + acetyl-CoA = N-acetyl-alpha-D-glucosamine 1-phosphate + CoA + H(+) [RHEA:13725]
